EMBL GEMs Streptomyces atroolivaceus NRRL ISP 5137: Amino Acid Metabolism
Organism: Streptomyces atroolivaceus NRRL ISP 5137
3 reactions and 5 genes.
The model file names no subsystems; reactions are grouped by the subsystem or pathway that their identifiers have in BiGG, VMH, KEGG or MetaCyc, so a group may be only a fragment of its pathway.

1. L-alanine dehydrogenase, EC 1.4.1.1
   L-Alanine + H2O + NAD+ => H+ + NADH + Ammonium + Pyruvate  (cytosol)
   Genes: ald [WP_033305472_1]

2. Pyridoxal-5-phosphate synthase
   Glyceraldehyde 3-phosphate + L-Glutamine + Alpha-D-Ribose 5-phosphate => L-Glutamate + H+ + 3 H2O + Phosphate + Pyridoxal 5'-phosphate  (cytosol)
   Genes: pdxT [WP_033304360_1] and pdxS [WP_033304361_1]

3. Ornithine transacetylase, EC 2.3.1.35
   N2-Acetyl-L-ornithine + L-Glutamate <=> N-Acetyl-L-glutamate + Ornithine  (cytosol)
   Genes: WP_033297802.1 or argJ [WP_033304439_1]